Organism: Gossypium hirsutum
Source: MapMan bin assignment (PLAZA 5.0)

Genes assigned to this bin (2):
- Gohir.A07G121700
- Gohir.D07G126000

MapMan bin: Nucleotide metabolism > pyrimidines > catabolism > pseudouridine catabolic pathway > pseudouridine monophosphate glycosylase (PUMY)
Identifier: 6.2.4.7.2
Parent bin: Nucleotide metabolism > pyrimidines > catabolism > pseudouridine catabolic pathway
